A KEGG organism pathway
Organism: Methanocaldococcus infernus (Prokaryotes > Archaea > Methanobacteriota > Methanocaldococcus)
Derived from the reference map by orthology, which does not show that the pathway is active here.

## Reaction sequence 1
1. Acetyl-CoA => Pyruvate. 2 Reduced ferredoxin + Acetyl-CoA + CO2 + 2 H+ <=> 2 Oxidized ferredoxin + Pyruvate + CoA (R01196, EC 1.2.7.1, 1.2.7.11). Catalysed by pyruvate ferredoxin oxidoreductase alpha subunit: Metin_1339; pyruvate ferredoxin oxidoreductase beta subunit: Metin_1340; pyruvate ferredoxin oxidoreductase delta subunit: Metin_1338; pyruvate ferredoxin oxidoreductase gamma subunit: Metin_1337; 2-oxoglutarate/2-oxoacid ferredoxin oxidoreductase subunit alpha: Metin_0090; 2-oxoglutarate/2-oxoacid ferredoxin oxidoreductase subunit beta: Metin_0089.
2. Pyruvate => Oxaloacetate. ATP + Pyruvate + HCO3- <=> ADP + Orthophosphate + Oxaloacetate (R00344, EC 6.4.1.1). Catalysed by pyruvate carboxylase subunit A: Metin_0427; pyruvate carboxylase subunit B: Metin_0398.
3. Oxaloacetate => (S)-Malate. (S)-Malate + NAD+ <=> Oxaloacetate + NADH + H+ (R00342, EC 1.1.1.37). Catalysed by malate dehydrogenase: Metin_1004.
4. (S)-Malate <=> Fumarate. (S)-Malate <=> Fumarate + H2O (R01082, EC 4.2.1.2). Catalysed by fumarate hydratase subunit alpha: Metin_0822; fumarate hydratase subunit beta: Metin_0949.
5. Fumarate <=> Succinate. Fumarate + Coenzyme M + Coenzyme B <=> Succinate + Coenzyme M 7-mercaptoheptanoylthreonine-phosphate heterodisulfide (R10660, EC 1.3.4.1). Catalysed by fumarate reductase (CoM/CoB) subunit A: Metin_0533; fumarate reductase (CoM/CoB) subunit B: Metin_0972.
6. Succinate => Succinyl-CoA. ATP + Succinate + CoA <=> ADP + Orthophosphate + Succinyl-CoA (R00405, EC 6.2.1.5). Catalysed by succinyl-CoA synthetase alpha subunit: Metin_0189; succinyl-CoA synthetase beta subunit: Metin_0380.
7. Succinyl-CoA => 2-Oxoglutarate. 2 Reduced ferredoxin + Succinyl-CoA + CO2 + 2 H+ <=> 2 Oxidized ferredoxin + 2-Oxoglutarate + CoA (R01197, EC 1.2.7.11, 1.2.7.3). Catalysed by 2-oxoglutarate/2-oxoacid ferredoxin oxidoreductase subunit alpha: Metin_0090; 2-oxoglutarate/2-oxoacid ferredoxin oxidoreductase subunit beta: Metin_0089; 2-oxoglutarate ferredoxin oxidoreductase subunit delta: Metin_0091; 2-oxoglutarate ferredoxin oxidoreductase subunit gamma: Metin_0088.

## Further reactions
* Acetoacetyl-CoA => Acetyl-CoA. 2 Acetyl-CoA <=> CoA + Acetoacetyl-CoA (R00238, EC 2.3.1.9). Catalysed by acetyl-CoA C-acetyltransferase: Metin_0059.
* Pyruvate => Phosphoenolpyruvate. ATP + Pyruvate + H2O <=> AMP + Phosphoenolpyruvate + Orthophosphate (R00199, EC 2.7.9.2). Catalysed by pyruvate, water dikinase: Metin_1185.
* CO2 => CO. CO + H2O + 2 Oxidized ferredoxin <=> CO2 + 2 Reduced ferredoxin + 2 H+ (R07157, EC 1.2.7.4). Catalysed by anaerobic carbon-monoxide dehydrogenase iron sulfur subunit: Metin_0080, Metin_1341, Metin_1342.
* CO + 5-Methyltetrahydrofolate => Acetyl-CoA + Tetrahydrofolate. Tetrahydrofolate + Acetyl-CoA <=> 5-Methyltetrahydrofolate + CoA + CO (R10243, EC 2.1.1.258, 2.3.1.169). Catalysed by acetyl-CoA decarbonylase/synthase, CODH/ACS complex subunit delta: Metin_1344; acetyl-CoA decarbonylase/synthase, CODH/ACS complex subunit gamma: Metin_1345.

Name of this pathway: Carbon fixation pathways in prokaryotes - Methanocaldococcus infernus
KEGG pathway mif00720
Class: Metabolism > Energy metabolism

Carbon fixation is an important pathway for autotrophs living in various environments. Plants and cyanobacteria fix CO2 as organic compounds using solar energy mainly by the reductive pentose phosphate cycle (also called Calvin cycle, Calvin-Benson cycle, or Calvin-Benson-Bassham cycle). There are, at least, five additional carbon fixation pathways known to exist in autotrophic bacteria and archaea, which differ in reducing compounds, energy source, and oxygen sensitivity of enzymes. (i) The reductive citric acid cycle (Arnon-Buchanan cycle) is found in microaerophiles and anaerobes, such as green sulfur bacteria. In one complete turn of this cycle, four molecules of CO2 are fixed by the enzymes that are sensitive to oxygen, resulting in the production of one molecule of oxaloacetate, which is itself an intermediate of the cycle. (ii) The reductive acetyl-CoA pathway (Wood-Ljungdahl pathway) is found in strictly anaerobic bacteria and archaea (Proteobacteria, Planctomycetes, Spirochaetes, and Euryarchaeota), some of which are methane-forming. A bifunctional enzyme, carbon monoxide dehydrogenase/acetyl-CoA synthase, catalyzes the reactions from CO2 to CO and from CO2 to a methyl group, and then to generate acetyl-CoA. (iii) The 3-hydroxypropionate bicycle is found in some green non-sulphur bacteria of the family Chloroflexaceae. In one complete turn of this bicycle, three molecules of bicarbonate are converted into one molecule of pyruvate. In addition, this bicycle provides the secondary benefit of useful intermediates for biosynthesis: acetyl-CoA, glyoxylate, and succinyl-CoA. (iv) The hydroxypropionate-hydroxybutyrate cycle is found in aerobic Crenarchaeota, Acidianus, Metallosphaera, and Sulfolobales. Some of the intermediates and the carboxylation reactions are the same as in the 3-hydroxypropionate bicycle. One complete turn of this cycle generates two molecules of acetyl-CoA, one of which is reutilized in the the cycle and the other is removed for cell material biosynthesis. (v) The dicarboxylate-hydroxybutyrate cycle was named after its intermediates: succinate (a kind of dicarboxylate) and hydroxybutyrate. This cycle has been found only in Ignicoccus hospitals, a strictly anaerobic hyperthermophilic archaea. Recent genome study suggests that this cycle may exist in Desulfurococcales (to which Ignicoccus belongs) and Thermoproteales (a taxon close to the origin of archaea). The first half of the cycle, from acetyl-CoA to succinate-CoA, corresponds to the reductive citric acid cycle and the latter half of the cycle, from succinate-CoA to two molecules of acetyl-CoA, corresponds to the hydroxypropionate-hydroxybutyrate cycle.

## Modules complete in this genome
* Incomplete reductive citrate cycle, acetyl-CoA => oxoglutarate (M00620)
